Organism: Olea europaea
Source: MapMan bin assignment (PLAZA 5.0)

Genes assigned to this bin (2):
- Oeu007878.1
- Oeu008708.1

MapMan bin: Cellular respiration > oxidative phosphorylation > NADH dehydrogenase complex > non-core modules > alpha subcomplex > component NDUFA3
Identifier: 2.4.1.4.1.3
Parent bin: Cellular respiration > oxidative phosphorylation > NADH dehydrogenase complex > non-core modules > alpha subcomplex
